Organism: Thalassococcus profundi. Proteins placed by automatic annotation (unreviewed entries).

Sub-pathway: 3,4-dihydroxybenzoate from 3-dehydroquinate
Step 2 of 2: 3-dehydroshikimate dehydratase (EC 4.2.1.118). Genes: DU478_12530 (A0A369TL68)
  3-dehydroshikimate = 3,4-dihydroxybenzoate + H2O [RHEA:24848]

Pathway: 3,4-dihydroxybenzoate biosynthesis (aromatic compound metabolism) in Thalassococcus profundi.
